Proline biosynthesis in Levilactobacillus brevis LMT1-73

Genome GCF_003813165.1 (Bacilli); 1 of 4 orthologous groups present.

- ProC, Pyrroline-5-carboxylate reductase (COG0345; EC 1.5.1.2): EGU21_RS05165 (WP_039104932.1, 267 aa)
Not found in this genome: ProB (COG0263), ProA (COG0014), OCDMu (COG2423)
